Prupe.8G035500 targets
Prunus persica, PlantRegMap

Method: promoter motif matches that lie in conserved elements or pass the FunTFBS conservation filter

Targets with a functional binding site (FunTFBS) (12):
Prupe.2G318400, Prupe.3G298600, Prupe.4G235100, Prupe.6G264900, Prupe.4G055600, Prupe.6G042800, Prupe.5G191600, Prupe.2G293800, Prupe.7G040400, Prupe.8G130900, Prupe.5G218300, Prupe.5G068200

Targets with a motif in a conserved element (70):
Prupe.1G030100, Prupe.1G039600, Prupe.1G114800, Prupe.1G295400, Prupe.1G360800, Prupe.1G378300, Prupe.1G415100, Prupe.1G516300, Prupe.2G048100, Prupe.2G095100, Prupe.2G286400, Prupe.2G318200, Prupe.3G077300, Prupe.3G214600, Prupe.3G218700, Prupe.3G220100, Prupe.3G274400, Prupe.3G274500, Prupe.3G281300, Prupe.3G293200, Prupe.4G037100, Prupe.4G064100, Prupe.4G161600, Prupe.4G235200, Prupe.4G267200,
Prupe.5G075400, Prupe.5G131600, Prupe.5G170700, Prupe.5G177000, Prupe.5G196000, Prupe.5G198100, Prupe.5G224900, Prupe.6G009100, Prupe.6G030800, Prupe.6G030900, Prupe.6G063700, Prupe.6G067300, Prupe.6G090800, Prupe.6G151100, Prupe.6G208700, Prupe.6G231300, Prupe.6G238300, Prupe.6G243700, Prupe.6G254300, Prupe.6G258000, Prupe.6G279300, Prupe.6G318500, Prupe.6G333500, Prupe.6G355000, Prupe.6G357800,
Prupe.7G001400, Prupe.7G019800, Prupe.7G095200, Prupe.7G098200, Prupe.7G129600, Prupe.7G150900, Prupe.7G151500, Prupe.7G182800, Prupe.7G217000, Prupe.8G022200, Prupe.8G107600, Prupe.8G176200, Prupe.8G216000, Prupe.8G220600, Prupe.8G234500, Prupe.8G239800, Prupe.8G266200, Prupe.I000600, Prupe.I000700, Prupe.I001600
